Organism: Guyparkeria halophila sp2, genome GCF_009734265.1 (Gammaproteobacteria); 9 of 12 orthologous groups of one pathway present.

- RlmE, 23S rRNA U2552 (ribose-2'-O)-methylase RlmE/FtsJ (COG0293; EC 2.1.1.166): GM160_RS09110 (WP_136866362.1, 207 aa)
- RlmH, 23S rRNA pseudoU1915 N3-methylase RlmH (COG1576; EC 2.1.1.177): GM160_RS07755 (WP_156574344.1, 156 aa)
- RlmK, 23S rRNA G2069 N7-methylase RlmK or C1962 C5-methylase RlmI (COG1092; EC 2.1.1.264): GM160_RS05185 (WP_156573706.1, 752 aa)
- RlmL, 23S rRNA G2445 N2-methylase RlmL (COG0116; EC 2.1.1.173): GM160_RS05185 (WP_156573706.1, 752 aa)
- RlmM, 23S rRNA C2498 (ribose-2'-O)-methylase RlmM (COG2933; EC 2.1.1.186): GM160_RS01220 (WP_156227548.1, 355 aa)
- RlmN, 23S rRNA A2503 and tRNA A37 adenine C2-methylase RlmN (COG0820; EC 2.1.1.192): GM160_RS00430 (WP_136867475.1, 376 aa)
- RlhA, 23S rRNA C2501 and tRNA U34 5'-hydroxylation protein RlhA/YrrN/YrrO (COG0826): GM160_RS03280 (WP_197039208.1, 475 aa)
- RluA, 23S rRNA- or tRNA-specific pseudouridine synthase RluA (COG0564; EC 5.4.99.28;EC 5.4.99.29): GM160_RS07830 (WP_156574362.1, 351 aa), GM160_RS09915 (WP_156574900.1, 330 aa), GM160_RS10945 (WP_197039142.1, 221 aa)
- YhaM, 23S rRNA maturation 3'-5' exoribonuclease YhaM (COG3481): GM160_RS04150 (WP_197039230.1, 319 aa)
Not found in this genome: RlmF (COG3129), RlmJ (COG2961), MrnC (COG1939)

Pathway or system: 23S rRNA modification.
